Biotin biosynthesis in Salinibacillus xinjiangensis

Class: Cofactor biosynthesis. Proteins placed by automatic annotation (unreviewed entries).

Sub-pathway: biotin from 7,8-diaminononanoate
Step 2 of 2: biotin synthase (EC 2.8.1.6). Genes: bioB (GH754_05465, A0A6G1X463)
  (4R,5S)-dethiobiotin + (sulfur carrier)-SH + 2 reduced [2Fe-2S]-[ferredoxin] + 2 S-adenosyl-L-methionine = (sulfur carrier)-H + biotin + 2 5'-deoxyadenosine + 2 L-methionine + 2 oxidized [2Fe-2S]-[ferredoxin] [RHEA:22060]
